Ascorbate and aldarate metabolism - Roseovarius pelagicus
KEGG pathway rpel00053
Organism: Roseovarius pelagicus (Prokaryotes > Bacteria > Alphaproteobacteria > Roseovarius)
Genes are placed on KEGG's reference pathway by orthology. The organism may not use every step.
Class: Metabolism > Carbohydrate metabolism

## UDP-GlcA/GalA biosynthesis, UDP-Glc => UDP-GlcA => UDP-GalA (module M00999, complete in this genome)
(1) UDP-glucose => UDP-glucuronate. UDP-glucose + H2O + 2 NAD+ <=> UDP-glucuronate + 2 NADH + 2 H+ (R00286, EC 1.1.1.22). Catalysed by UDPglucose 6-dehydrogenase: N7U68_17380.
(2) UDP-glucuronate <=> UDP-D-galacturonate (R01385, EC 5.1.3.6). Catalysed by UDP-glucuronate 4-epimerase: N7U68_17395.

## Further reactions
* D-Glucuronolactone <=> D-Glucarate. D-Glucuronolactone + NAD+ + 2 H2O <=> D-Glucarate + NADH + H+ (R02957, EC 1.2.1.3). Catalysed by aldehyde dehydrogenase (NAD+): N7U68_06410, N7U68_12460, N7U68_16570, N7U68_00010, N7U68_00275.
* 2,5-Dioxopentanoate <=> 2-Oxoglutarate. 2,5-Dioxopentanoate + NADP+ + H2O <=> 2-Oxoglutarate + NADPH + H+ (R00264, EC 1.2.1.26, 1.2.1.3). Catalysed by aldehyde dehydrogenase (NAD+): N7U68_06410, N7U68_12460, N7U68_16570, N7U68_00010, N7U68_00275; 2,5-dioxopentanoate dehydrogenase: N7U68_02715.

## Modules complete in this genome
* UDP-GlcA/GalA biosynthesis, UDP-Glc => UDP-GlcA => UDP-GalA (M00999)
